Organism: Saccharopolyspora rectivirgula. Proteins placed by automatic annotation (unreviewed entries).

Sub-pathway: (S)-malate from isocitrate
Step 2 of 2: malate synthase (EC 2.3.3.9). Genes: GU90_05055 (A0A073AZJ0)
  glyoxylate + acetyl-CoA + H2O = (S)-malate + CoA + H(+) [RHEA:18181]

Pathway: glyoxylate cycle (carbohydrate metabolism) in Saccharopolyspora rectivirgula.
